Organism: Fragaria vesca
Source: PlantRegMap
Method: promoter motif matches that lie in conserved elements or pass the FunTFBS conservation filter

Targets with a functional binding site (FunTFBS) (5):
gene14449-v1.0-hybrid gene14602-v1.0-hybrid gene08969-v1.0-hybrid gene09272-v1.0-hybrid gene32176-v1.0-hybrid

Targets with a motif in a conserved element (47):
gene21128-v1.0-hybrid, gene11343-v1.0-hybrid, gene02545-v1.0-hybrid, gene33938-v1.0-hybrid, gene06786-v1.0-hybrid, gene16308-v1.0-hybrid, gene13094-v1.0-hybrid, gene01797-v1.0-hybrid, gene04785-v1.0-hybrid, gene05873-v1.0-hybrid, gene07074-v1.0-hybrid, gene05721-v1.0-hybrid, gene11864-v1.0-hybrid, gene26695-v1.0-hybrid, gene01563-v1.0-hybrid, gene25055-v1.0-hybrid, gene07073-v1.0-hybrid, gene09015-v1.0-hybrid, gene07438-v1.0-hybrid, gene25646-v1.0-hybrid, gene19107-v1.0-hybrid, gene11372-v1.0-hybrid, gene31881-v1.0-hybrid, gene11899-v1.0-hybrid, gene10795-v1.0-hybrid,
gene19199-v1.0-hybrid, gene25647-v1.0-hybrid, gene15765-v1.0-hybrid, gene13451-v1.0-hybrid, gene18694-v1.0-hybrid, gene23571-v1.0-hybrid, gene09016-v1.0-hybrid, gene05763-v1.0-hybrid, gene26678-v1.0-hybrid, gene06698-v1.0-hybrid, gene28909-v1.0-hybrid, gene24721-v1.0-hybrid, gene23479-v1.0-hybrid, gene17215-v1.0-hybrid, gene14642-v1.0-hybrid, gene33422-v1.0-hybrid, gene21129-v1.0-hybrid, gene03311-v1.0-hybrid, gene05762-v1.0-hybrid, gene02714-v1.0-hybrid, gene02546-v1.0-hybrid, gene28675-v1.0-hybrid

Regulon: gene06434-v1.0-hybrid targets
